Glycine biosynthesis in Calderihabitans maritimus

Class: Amino-acid biosynthesis. Proteins placed by automatic annotation (unreviewed entries).

Sub-pathway: glycine from L-serine
Step 1 of 1: glycine hydroxymethyltransferase (EC 2.1.2.1). Genes: glyA (KKC1_29510, A0A1Z5HWD4)
  (6R)-5,10-methylene-5,6,7,8-tetrahydrofolate + glycine + H2O = (6S)-5,6,7,8-tetrahydrofolate + L-serine [RHEA:15481]
